Valine, leucine, and isoleucine metabolism in Brevibacillus agri BAB 2500
Subsystem of AGORA2 Brevibacillus agri BAB 2500, a genome-scale metabolic model of Brevibacillus agri BAB 2500, version 2.01. It holds 44 reactions and 49 genes.

1. (S)-2-methylbutanoyl-CoA:enzyme N6-(dihydrolipoyl)lysine S-(2-methylbutanoyl)transferase, EC 2.3.1.168
   2-methylbutanoyl-CoA(4-) + dihydrolipoamide <=> S-(2-Methylbutanoyl)-dihydrolipoamide + Coenzyme A  (cytosol)
   Genes: g.25856.CDS.131 or g.25856.CDS.3630

2. 3-methylbutanoyl-CoA:enzyme N6-(dihydrolipoyl)lysine, EC 2.3.1.168
   dihydrolipoamide + Isovaleryl-CoA <=> S-(2-Methylbutanoyl)-dihydrolipoamide + Coenzyme A  (cytosol)
   Genes: g.25856.CDS.131 or g.25856.CDS.3630

3. LPAMMBT2, EC 1.2.4.4
   2-Methyl-1-hydroxybutyl-TPP + lipoamide <=> S-(2-Methylbutanoyl)-dihydrolipoamide + Thiamine diphosphate  (cytosol)
   Genes: (g.25856.CDS.333 or g.25856.CDS.3626) and (g.25856.CDS.3778 or g.25856.CDS.401)

4. Branched-chain alpha-keto acid dehydrogenase, E1 component, beta subunit (EC 1.2.4.4)
   3-methyl-2-oxobutanoate + proton + Thiamine diphosphate => 2-Methyl-1-hydroxypropyl-TPP + Carbon dioxide  (cytosol)
   Genes: (g.25856.CDS.333 or g.25856.CDS.3626) and (g.25856.CDS.3778 or g.25856.CDS.401)

5. LPAMMPT, EC 1.2.4.4
   2-Methyl-1-hydroxypropyl-TPP + lipoamide <=> S-(2-Methylpropanoyl)-dihydrolipoamide + Thiamine diphosphate  (cytosol)
   Genes: (g.25856.CDS.333 or g.25856.CDS.3626) and (g.25856.CDS.401 or g.25856.CDS.3778)

6. 2-methylpropanoyl-coa[c]:enzyme N6-(dihydrolipoyl)lysine, EC 2.3.1.168
   dihydrolipoamide + isobutyryl-CoA(4-) <=> S-(2-Methylpropanoyl)-dihydrolipoamide + Coenzyme A  (cytosol)
   Genes: g.25856.CDS.3630 or g.25856.CDS.131

7. 3 methyl 2 oxopentanoate decarboxylase, EC 1.2.4.4
   3-methyl-2-oxopentanoate + proton + Thiamine diphosphate => 2-Methyl-1-hydroxybutyl-TPP + Carbon dioxide  (cytosol)
   Genes: (g.25856.CDS.3778 or g.25856.CDS.401) and (g.25856.CDS.333 or g.25856.CDS.3626)

8. 4-methyl-2-oxopentanoate decarboxylase, EC 1.2.4.4
   4-methyl-2-oxopentanoate + proton + Thiamine diphosphate => 3-Methyl-1-hydroxybutyl-TPP + Carbon dioxide  (cytosol)
   Genes: (g.25856.CDS.3626 or g.25856.CDS.333) and (g.25856.CDS.401 or g.25856.CDS.3778)

9. LPAMMBT, EC 1.2.4.4
   3-Methyl-1-hydroxybutyl-TPP + lipoamide <=> S-(3-Methylbutanoyl)-dihydrolipoamide + Thiamine diphosphate  (cytosol)
   Genes: (g.25856.CDS.3778 or g.25856.CDS.401) and (g.25856.CDS.3626 or g.25856.CDS.333)

10. (S)-2-Aceto-2-hydroxybutanoate pyruvate-lyase (carboxylating), EC 2.2.1.6
   2-Oxobutanoate + Hydroxy ethyl Thiamin diphosphate <=> (S)-2-Aceto-2-hydroxybutanoate + Thiamine diphosphate  (cytosol)
   Genes: 1246477.3.1549_7.peg or 1246477.3.1550_6.peg or 1246477.3.328_6.peg

11. (S)-2-Aceto-2-hydroxybutanoate isomerase, EC 1.1.1.86, 5.4.99.3
   (S)-2-Aceto-2-hydroxybutanoate <=> (R)-3-Hydroxy-3-methyl-2-oxopentanoate  (cytosol)
   Genes: ((g.25856.CDS.1364)) or ((g.25856.CDS.1364))

12. (R)-2,3-Dihydroxy-3-methylpentanoate:NADP+ oxidoreductase, EC 1.1.1.86
   (R)-2,3-Dihydroxy-3-methylpentanoate + Nicotinamide adenine dinucleotide phosphate <=> (R)-3-Hydroxy-3-methyl-2-oxopentanoate + proton + Nicotinamide adenine dinucleotide phosphate - reduced  (cytosol)
   Genes: ((g.25856.CDS.1364)) or ((g.25856.CDS.1364))

13. ketol-acid reductoisomerase (2-Acetolactate), EC 1.1.1.86
   (S)-2-Aceto-2-hydroxybutanoate + proton + Nicotinamide adenine dinucleotide phosphate - reduced <=> (R)-2,3-Dihydroxy-3-methylpentanoate + Nicotinamide adenine dinucleotide phosphate  (cytosol)
   Genes: 1246477.3.1548.peg

14. Dihydroxy-acid dehydratase (2,3-dihydroxy-3-methylpentanoate), EC 4.2.1.9
   (R)-2,3-Dihydroxy-3-methylpentanoate => 3-methyl-2-oxopentanoate + Water  (cytosol)
   Genes: 1246477.3.1023.peg

15. Isoleucine Transaminase, EC 2.6.1.42
   2-Oxoglutarate + L-isoleucine <=> 3-methyl-2-oxopentanoate + L-glutamate  (cytosol)
   Genes: 1246477.3.943_18.peg

16. Leucine Transaminase, EC 2.6.1.42, 2.6.1.6, 2.6.1.67
   2-Oxoglutarate + L-leucine <=> 4-methyl-2-oxopentanoate + L-glutamate  (cytosol)
   Genes: 1246477.3.943_18.peg

17. Valine Transaminase, EC 2.6.1.42, 2.6.1.6
   2-Oxoglutarate + L-valine <=> 3-methyl-2-oxobutanoate + L-glutamate  (cytosol)
   Genes: 1246477.3.943_18.peg

18. 3-methyl-2-oxobutanoate synthase, EC 2.3.3.13, 4.1.3.12
   3-Carboxy-3-hydroxy-4-methylpentanoate + Coenzyme A + proton <=> 3-methyl-2-oxobutanoate + Acetyl-CoA + Water  (cytosol)
   Genes: 1246477.3.1547.peg or 1246477.3.1724.peg

19. Valine dehydrogenase (NAD+), EC 1.4.1.23
   Water + Nicotinamide adenine dinucleotide + L-valine <=> 3-methyl-2-oxobutanoate + proton + Nicotinamide adenine dinucleotide - reduced + Ammonium  (cytosol)
   Genes: 1246477.3.441.peg

20. citramalate synthase
   Acetyl-CoA + Water + Pyruvate => (R)-2-Methylmalate + Coenzyme A + proton  (cytosol)
   Genes: 1246477.3.2787.peg

21. pyruvatethiamin diphosphate acetaldehydetransferase, EC 2.2.1.6
   proton + Pyruvate + Thiamine diphosphate => Carbon dioxide + Hydroxy ethyl Thiamin diphosphate  (cytosol)
   Genes: 1246477.3.peg.1549 or 1246477.3.peg.1550 or 1246477.3.peg.328

22. 2-Acetolactate pyruvate-lyase (carboxylating), EC 2.2.1.6
   (S)-2-Acetolactate + Thiamine diphosphate <=> Hydroxy ethyl Thiamin diphosphate + Pyruvate  (cytosol)
   Genes: 1246477.3.1549_7.peg or 1246477.3.1550_6.peg or 1246477.3.328_6.peg

23. Lipoamide synthase, EC 1.2.4.1
   S-Acetyldihydrolipoamide + Thiamine diphosphate => Hydroxy ethyl Thiamin diphosphate + lipoamide  (cytosol)
   Genes: (g.25856.CDS.4960) and (g.25856.CDS.4171)

24. 3-hydroxyisobutyryl-CoA hydrolase, EC 3.1.2.4
   (S)-3-Hydroxyisobutyryl-CoA + Water => 3-hydroxy-2-methylpropanoate + Coenzyme A + proton  (cytosol)
   Genes: ((g.25856.CDS.104)) or ((g.25856.CDS.104))

25. 3 hydroxyisobutyrate dehydrogenase, EC 1.1.1.31
   3-hydroxy-2-methylpropanoate + Nicotinamide adenine dinucleotide => 2-methyl-3-oxopropanoate + proton + Nicotinamide adenine dinucleotide - reduced  (cytosol)
   Genes: ((g.25856.CDS.3946)) or ((g.25856.CDS.2282 or g.25856.CDS.2412 or g.25856.CDS.242 or g.25856.CDS.845)) or ((g.25856.CDS.3946))

26. methylmalonate-semialdehyde dehydrogenase, EC 1.2.1.27
   2-methyl-3-oxopropanoate + Coenzyme A + Nicotinamide adenine dinucleotide => Carbon dioxide + Nicotinamide adenine dinucleotide - reduced + Propanoyl-CoA  (cytosol)
   Genes: ((g.25856.CDS.2215)) or ((g.25856.CDS.3649))

27. (S)-2-methylbutanoyl-CoA:oxygen 2,3-oxidoreductase, EC 1.3.8.1
   2 2-methylbutanoyl-CoA(4-) + O2 => 2 2-methylcrotonoyl-CoA(4-) + 2 Water  (cytosol)
   Genes: g.25856.CDS.826 or g.25856.CDS.626 or g.25856.CDS.256 or g.25856.CDS.982 or g.25856.CDS.3136

28. acyl-CoA dehydrogenase (Isobutiryl-CoA), EC 1.3.8.1
   2 isobutyryl-CoA(4-) + O2 => 2 2-Methylprop-2-enoyl-CoA + 2 Water  (cytosol)
   Genes: g.25856.CDS.3136 or g.25856.CDS.256 or g.25856.CDS.982 or g.25856.CDS.626 or g.25856.CDS.826

29. dihydroxy-acid dehydratase (2,3-dihydroxy-3-methylbutanoate), EC 4.2.1.9
   (R)-2,3-Dihydroxy-3-methylbutanoate => 3-methyl-2-oxobutanoate + Water  (cytosol)
   Genes: 1246477.3.1023.peg

30. (2R,3S)-3-methylmalate:NAD+ oxidoreductase
   D-erythro-3-Methylmalate + Nicotinamide adenine dinucleotide => 2-Oxobutanoate + Carbon dioxide + Nicotinamide adenine dinucleotide - reduced  (cytosol)
   Genes: 1246477.3.1546.peg

31. 3-isopropylmalate dehydrogenase (EC 1.1.1.85)
   3-Carboxy-2-hydroxy-4-methylpentanoate + Nicotinamide adenine dinucleotide <=> 3-Carboxy-4-methyl-2-oxopentanoate + proton + Nicotinamide adenine dinucleotide - reduced  (cytosol)
   Genes: 1246477.3.1546.peg

32. 2-Oxo-4-methyl-3-carboxypentanoate decarboxylation, EC 1.1.1.85
   3-Carboxy-4-methyl-2-oxopentanoate + proton => 4-methyl-2-oxopentanoate + Carbon dioxide  (cytosol)

33. 3-isopropylmalate dehydratase, EC 4.2.1.33
   3-Carboxy-2-hydroxy-4-methylpentanoate <=> 2-Isopropylmaleate + Water  (cytosol)
   Genes: 1246477.3.4314_15.peg or 1246477.3.4315_16.peg

34. 2-isopropylmalate hydratase, EC 4.2.1.33
   2-Isopropylmaleate + Water <=> 3-Carboxy-3-hydroxy-4-methylpentanoate  (cytosol)
   Genes: 1246477.3.4314_15.peg or 1246477.3.4315_16.peg

35. ketol-acid reductoisomerase (2,3-dihydroxy-3-methylbutanoate), EC 1.1.1.86
   (R)-2,3-Dihydroxy-3-methylbutanoate + Nicotinamide adenine dinucleotide phosphate <=> (S)-2-Acetolactate + proton + Nicotinamide adenine dinucleotide phosphate - reduced  (cytosol)
   Genes: 1246477.3.1548.peg

36. (S)-2-Acetolactate isomerase, EC 5.4.99.3, 1.1.1.86
   (S)-2-Acetolactate <=> 2-Oxo-3-hydroxyisovalerate  (cytosol)
   Genes: 1246477.3.1548.peg

37. ketol-acid reductoisomerase (2,3-dihydroxy-3-methylbutanoate), EC 1.1.1.86
   (R)-2,3-Dihydroxy-3-methylbutanoate + Nicotinamide adenine dinucleotide phosphate <=> 2-Oxo-3-hydroxyisovalerate + proton + Nicotinamide adenine dinucleotide phosphate - reduced  (cytosol)
   Genes: 1246477.3.1548.peg

38. L-leucine:NAD+ oxidoreductase(deaminating) irreversible
   Water + L-leucine + Nicotinamide adenine dinucleotide => 4-methyl-2-oxopentanoate + proton + Nicotinamide adenine dinucleotide - reduced + Ammonium  (cytosol)
   Genes: 1246477.3.441.peg

39. ile-L[c]:nad[c]+ oxidoreductase(deaminating) irreversible
   Water + L-isoleucine + Nicotinamide adenine dinucleotide => 3-methyl-2-oxopentanoate + proton + Nicotinamide adenine dinucleotide - reduced + Ammonium  (cytosol)
   Genes: 1246477.3.441.peg

40. 2-Methylacetyl-CoA thiolase, EC 2.3.1.16
   2-methylacetoacetyl-CoA(4-) + Coenzyme A => Acetyl-CoA + Propanoyl-CoA  (cytosol)
   Genes: ((g.25856.CDS.448)) or ((g.25856.CDS.766 or g.25856.CDS.1367 or g.25856.CDS.2303 or g.25856.CDS.2422 or g.25856.CDS.4777 or g.25856.CDS.838))

41. Methylcrotonyl-CoA carboxylase, EC 6.4.1.4
   3-methylbut-2-enoyl-CoA(4-) + ATP + Bicarbonate <=> trans-3-methylglutaconyl-CoA(5-) + ADP + proton + hydrogenphosphate  (cytosol)
   Genes: g.25856.CDS.3407

42. (S)-3-Hydroxy-3-methylglutaryl-CoA hydro-lyase, EC 4.2.1.18
   Hydroxymethylglutaryl-CoA <=> trans-3-methylglutaconyl-CoA(5-) + Water  (cytosol)
   Genes: ((g.25856.CDS.3832)) or ((g.25856.CDS.3832))

43. methylmalonate-semialdehyde dehydrogenase (malonic semialdehyde), EC 1.2.1.27
   Coenzyme A + 3-oxopropanoate + Nicotinamide adenine dinucleotide => Acetyl-CoA + Carbon dioxide + Nicotinamide adenine dinucleotide - reduced  (cytosol)
   Genes: ((g.25856.CDS.2215)) or ((g.25856.CDS.3649))

44. 3-oxoacid CoA-transferase (Succinyl-CoA: acetoacetate), EC 2.8.3.5
   Acetoacetate + Succinyl-CoA => Acetoacetyl-CoA + Succinate  (cytosol)
   Genes: ((g.25856.CDS.4272)) or ((g.25856.CDS.4445))

Genes: g.25856.CDS.1364, g.25856.CDS.131, g.25856.CDS.3630, g.25856.CDS.104, g.25856.CDS.333, g.25856.CDS.3626, g.25856.CDS.3778, g.25856.CDS.401, 1246477.3.1547.peg, 1246477.3.1724.peg, 1246477.3.1549_7.peg, 1246477.3.1550_6.peg, 1246477.3.328_6.peg, 1246477.3.peg.1549, 1246477.3.peg.1550, 1246477.3.peg.328, g.25856.CDS.826, g.25856.CDS.626, g.25856.CDS.256, g.25856.CDS.982, g.25856.CDS.3136, 1246477.3.1548.peg, 1246477.3.2787.peg, 1246477.3.1023.peg, g.25856.CDS.3946, g.25856.CDS.2282, g.25856.CDS.2412, g.25856.CDS.242, g.25856.CDS.845, 1246477.3.943_18.peg, 1246477.3.1546.peg, 1246477.3.4314_15.peg, 1246477.3.4315_16.peg, 1246477.3.441.peg, g.25856.CDS.4960, g.25856.CDS.4171, g.25856.CDS.448, g.25856.CDS.766, g.25856.CDS.1367, g.25856.CDS.2303, g.25856.CDS.2422, g.25856.CDS.4777, g.25856.CDS.838, g.25856.CDS.3407, g.25856.CDS.3832, g.25856.CDS.2215, g.25856.CDS.3649, g.25856.CDS.4272, g.25856.CDS.4445